EMBL GEMs Croceibacter atlanticus HTCC2559: Inorganic Ion Transport and Metabolism
Organism: Croceibacter atlanticus HTCC2559
23 reactions and 13 genes.
The model file names no subsystems; reactions are grouped by the subsystem or pathway that their identifiers have in BiGG, VMH, KEGG or MetaCyc, so a group may be only a fragment of its pathway.

1. Arsenate reductase, EC 1.20.4.1
   Arsenate + 2 Reduced glutathione → Arsenite + Oxidized glutathione + H2O  (cytosol)
   Genes: arsC

2. Calcium / sodium antiporter (1:1)
   Calcium [cytosol] + Sodium [periplasm] ⇌ Sodium [cytosol] + Calcium [periplasm]
   Genes: CA2559_RS07490

3. Cadmium (+2) transport in via permease (no H+)
   Cadmium [periplasm] → Cadmium [cytosol]

4. Chloride transport out via proton antiport (2:1) (periplasm)
   H+ [cytosol] + 2 Chloride [periplasm] → 2 Chloride [cytosol] + H+ [periplasm]

5. Cuprous Oxidase (Cu+1), EC 1.16.3
   4 Cu+ + 4 H+ + O2 → 4 Cu2+ + 2 H2O  (periplasm)
   Genes: CA2559_RS11585

6. Copper transport in via permease (no H+)
   Cu2+ [periplasm] → Cu2+ [cytosol]

7. Iron (II) transport via ABC system (periplasm)
   ATP [cytosol] + H2O [cytosol] + Fe2+ [periplasm] → ADP [cytosol] + Fe2+ [cytosol] + H+ [cytosol] + Phosphate [cytosol]
   Genes: era

8. Ferroxidase, EC 1.16.3.1
   4 Fe2+ + 4 H+ + O2 → 4 Fe3+ + 2 H2O  (periplasm)
   Genes: CA2559_RS11585

9. Magnesium (Mg+2) ABC transporter (ubtake, periplasm), EC 3.6.3.2
   ATP [cytosol] + H2O [cytosol] + Magnesium [periplasm] → ADP [cytosol] + H+ [cytosol] + Magnesium [cytosol] + Phosphate [cytosol]
   Genes: CA2559_RS05405

10. Sodium proton antiporter (H:NA is 2) (periplasm)
   Sodium [cytosol] + 2 H+ [periplasm] → 2 H+ [cytosol] + Sodium [periplasm]
   Genes: nhaA

11. Sodium transport out via proton antiport (cytoplasm to periplasm)
   Sodium [cytosol] + H+ [periplasm] → H+ [cytosol] + Sodium [periplasm]
   Genes: CA2559_RS03230 or CA2559_RS10130

12. Ammonia reversible transport (periplasm)
   Ammonium [periplasm] ⇌ Ammonium [cytosol]
   Genes: CA2559_RS06680 (can also be spontaneous)

13. Nitrate transport in via nitrite antiport (periplasm)
   Nitrite [cytosol] + Nitrate [periplasm] → Nitrate [cytosol] + Nitrite [periplasm]

14. O2 transport via diffusion (periplasm)
   O2 [periplasm] ⇌ O2 [cytosol]
   Genes: none (spontaneous)

15. Phosphate reversible transport via symport (periplasm)
   H+ [periplasm] + Phosphate [periplasm] ⇌ H+ [cytosol] + Phosphate [cytosol]

16. Salmochelin S4 Fe III transport via ABC system periplasm
   ATP [cytosol] + H2O [cytosol] + Salmochelin-S4-Fe-III [periplasm] → ADP [cytosol] + H+ [cytosol] + Phosphate [cytosol] + Salmochelin-S4-Fe-III [cytosol]

17. Salmochelin S4 Fe III reduction Fe III unloading
   Reduced riboflavin + 2 Salmochelin-S4-Fe-III → 2 Fe2+ + 2 H+ + Riboflavin + 2 Salmochelin-S4  (cytosol)

18. Salmochelin S4 transport secretion periplasm
   H+ [periplasm] + Salmochelin-S4 [periplasm] → H+ [cytosol] + Salmochelin-S4 [extracellular space]

19. Sulfate transport in via proton symport (periplasm to cytoplasm)
   H+ [periplasm] + Sulfate [periplasm] → H+ [cytosol] + Sulfate [cytosol]

20. Potassium transport in via proton symport (periplasm)
   H+ [periplasm] + Potassium [periplasm] → H+ [cytosol] + Potassium [cytosol]
   Genes: CA2559_RS00125 or trkA

21. Potassium transport out via proton antiport (periplasm)
   Potassium [cytosol] + H+ [periplasm] → H+ [cytosol] + Potassium [periplasm]
   Genes: CA2559_RS10110 or CA2559_RS10130

22. Zinc (Zn+2) ABC transporter, efflux (periplasm), EC 3.6.3.5
   ATP [cytosol] + H2O [cytosol] + Zinc [cytosol] → ADP [cytosol] + H+ [cytosol] + Phosphate [cytosol] + Zinc [periplasm]
   Genes: CA2559_RS11515

23. Zinc transport in via permease (no H+)
   Zinc [periplasm] → Zinc [cytosol]

Genes: arsC, CA2559_RS07490, CA2559_RS11585, era, CA2559_RS00125, trkA, CA2559_RS10110, CA2559_RS10130, CA2559_RS05405, nhaA, CA2559_RS03230, CA2559_RS06680, CA2559_RS11515